Lipoprotein biosynthesis (N-acyl transfer) in Epilithonimonas vandammei

Class: Protein modification. Proteins placed by automatic annotation (unreviewed entries).

Member: apolipoprotein N-acyltransferase (EC 2.3.1.269). Genes: lnt (EIB74_12765, A0A3G8Y5Z4)
  N-terminal S-1,2-diacyl-sn-glyceryl-L-cysteinyl-[lipoprotein] + a glycerophospholipid = N-acyl-S-1,2-diacyl-sn-glyceryl-L-cysteinyl-[lipoprotein] + a 2-acyl-sn-glycero-3-phospholipid + H(+) [RHEA:48228]
